# Amino sugar and nucleotide sugar metabolism - Conexibacter woesei
KEGG pathway cwo00520
Organism: Conexibacter woesei (Prokaryotes > Bacteria > Actinomycetota > Conexibacter)
Genes are placed on KEGG's reference pathway by orthology. The organism may not use every step.
Class: Metabolism > Glycan biosynthesis and metabolism

UDP-MurNAc biosynthesis, Fru-6P => UDP-MurNAc (module M00995, complete in this genome):
Step 1: D-Fructose 6-phosphate => D-Glucosamine 6-phosphate. L-Glutamine + D-Fructose 6-phosphate <=> L-Glutamate + D-Glucosamine 6-phosphate (R00768, EC 2.6.1.16). Catalysed by glutamine---fructose-6-phosphate transaminase (isomerizing): Cwoe_1377, Cwoe_1884, Cwoe_2523, Cwoe_4998, Cwoe_5437, Cwoe_5640.
Step 2: D-Glucosamine 6-phosphate <=> alpha-D-Glucosamine 1-phosphate. alpha-D-Glucosamine 1-phosphate <=> D-Glucosamine 6-phosphate (R02060, EC 5.4.2.10). Catalysed by phosphoglucosamine mutase: Cwoe_1883.
Step 3: alpha-D-Glucosamine 1-phosphate => N-Acetyl-alpha-D-glucosamine 1-phosphate. Acetyl-CoA + alpha-D-Glucosamine 1-phosphate <=> CoA + N-Acetyl-alpha-D-glucosamine 1-phosphate (R05332, EC 2.3.1.157). Catalysed by bifunctional UDP-N-acetylglucosamine pyrophosphorylase / glucosamine-1-phosphate N-acetyltransferase: Cwoe_5251.
Step 4: N-Acetyl-alpha-D-glucosamine 1-phosphate => UDP-N-acetyl-alpha-D-glucosamine. UTP + N-Acetyl-alpha-D-glucosamine 1-phosphate <=> Diphosphate + UDP-N-acetyl-alpha-D-glucosamine (R00416, EC 2.7.7.23). Catalysed by bifunctional UDP-N-acetylglucosamine pyrophosphorylase / glucosamine-1-phosphate N-acetyltransferase: Cwoe_5251.
Step 5: UDP-N-acetyl-alpha-D-glucosamine => UDP-N-acetyl-3-(1-carboxyvinyl)-D-glucosamine. Phosphoenolpyruvate + UDP-N-acetyl-alpha-D-glucosamine <=> UDP-N-acetyl-3-(1-carboxyvinyl)-D-glucosamine + Orthophosphate (R00660, EC 2.5.1.7). Catalysed by UDP-N-acetylglucosamine 1-carboxyvinyltransferase: Cwoe_3534.
Step 6: UDP-N-acetyl-3-(1-carboxyvinyl)-D-glucosamine => UDP-N-acetylmuramate. UDP-N-acetylmuramate + NAD+ <=> UDP-N-acetyl-3-(1-carboxyvinyl)-D-glucosamine + NADH + H+ (R03191, EC 1.3.1.98). Catalysed by UDP-N-acetylmuramate dehydrogenase: Cwoe_3316. Alternatively: UDP-N-acetylmuramate + NADP+ <=> UDP-N-acetyl-3-(1-carboxyvinyl)-D-glucosamine + NADPH + H+ (R03192, EC 1.3.1.98). Catalysed by UDP-N-acetylmuramate dehydrogenase: Cwoe_3316.

GDP-D-Rha4N biosynthesis, Fru-6P => GDP-D-Rha4N (module M01006, complete in this genome):
Step 1: D-Fructose 6-phosphate <=> D-Mannose 6-phosphate. D-Mannose 6-phosphate <=> D-Fructose 6-phosphate (R00772, EC 5.3.1.8). Catalysed by mannose-6-phosphate isomerase: Cwoe_0298; glucose/mannose-6-phosphate isomerase: Cwoe_4612.
Step 2: D-Mannose 6-phosphate <=> D-Mannose 1-phosphate (R01818, EC 5.4.2.8). Catalysed by phosphomannomutase: Cwoe_3174.
Step 3: D-Mannose 1-phosphate <=> GDP-mannose. GTP + D-Mannose 1-phosphate <=> Diphosphate + GDP-mannose (R00885, EC 2.7.7.13). Catalysed by mannose-1-phosphate guanylyltransferase: Cwoe_4613.
Step 4: GDP-mannose => GDP-4-dehydro-6-deoxy-D-mannose. GDP-mannose <=> GDP-4-dehydro-6-deoxy-D-mannose + H2O (R00888, EC 4.2.1.47). Catalysed by GDPmannose 4,6-dehydratase: Cwoe_5495, Cwoe_5497.
Step 5: GDP-4-dehydro-6-deoxy-D-mannose => GDP-4-amino-4,6-dideoxy-alpha-D-mannose. GDP-4-amino-4,6-dideoxy-alpha-D-mannose + 2-Oxoglutarate <=> GDP-4-dehydro-6-deoxy-D-mannose + L-Glutamate (R10460, EC 2.6.1.102). Catalysed by perosamine synthetase: Cwoe_1546, Cwoe_3545.

Further reactions:
  N-Acetylmuramic acid alpha-1-phosphate => UDP-N-acetylmuramate. N-Acetylmuramic acid alpha-1-phosphate + UTP <=> UDP-N-acetylmuramate + Diphosphate (R11025, EC 2.7.7.99). Catalysed by N-acetyl-alpha-D-muramate 1-phosphate uridylyltransferase: Cwoe_5466.
  alpha-D-Glucose => alpha-D-Glucose 6-phosphate. ATP + alpha-D-Glucose <=> ADP + alpha-D-Glucose 6-phosphate (R01786, EC 2.7.1.2). Catalysed by glucokinase: Cwoe_3307, Cwoe_5264, Cwoe_5641.
  UDP-glucose => UDP-glucuronate. UDP-glucose + H2O + 2 NAD+ <=> UDP-glucuronate + 2 NADH + 2 H+ (R00286, EC 1.1.1.22). Catalysed by UDPglucose 6-dehydrogenase: Cwoe_4614.
  alpha-D-Galactose 1-phosphate <=> UDP-alpha-D-galactose. UDP-glucose + alpha-D-Galactose 1-phosphate <=> D-Glucose 1-phosphate + UDP-alpha-D-galactose (R00955, EC 2.7.7.12). Catalysed by UDPglucose--hexose-1-phosphate uridylyltransferase: Cwoe_5885.
  UDP-glucose <=> UDP-alpha-D-galactose (R00291, EC 5.1.3.2). Catalysed by UDP-glucose 4-epimerase: Cwoe_1547, Cwoe_5315, Cwoe_5423, Cwoe_5461, Cwoe_5470, Cwoe_5507.
  Chitin => N-Acetyl-D-glucosamine. Chitin + H2O <=> N-Acetyl-D-glucosamine + Chitin (R01206, EC 3.2.1.14). Catalysed by chitinase: Cwoe_0887.
  N-Acetyl-D-glucosamine 6-phosphate => D-Glucosamine 6-phosphate. N-Acetyl-D-glucosamine 6-phosphate + H2O <=> D-Glucosamine 6-phosphate + Acetate (R02059, EC 3.5.1.25). Catalysed by N-acetylglucosamine-6-phosphate deacetylase: Cwoe_5642.
  Chitin => Chitobiose. Chitin + H2O <=> Chitobiose + Chitin (R02334, EC 3.2.1.14). Catalysed by chitinase: Cwoe_0887.
  Chitobiose => N-Acetyl-D-glucosamine. Chitobiose + H2O <=> 2 N-Acetyl-D-glucosamine (R00022, EC 3.2.1.52). Catalysed by beta-N-acetylhexosaminidase: Cwoe_3621, Cwoe_4915.
  alpha-D-Glucose 6-phosphate <=> beta-D-Fructose 6-phosphate (R02740, EC 5.3.1.9). Catalysed by transaldolase / glucose-6-phosphate isomerase: Cwoe_4691; glucose/mannose-6-phosphate isomerase: Cwoe_4612.
  alpha-D-Glucose 6-phosphate <=> D-Fructose 6-phosphate (R13199, EC 5.3.1.9). Catalysed by transaldolase / glucose-6-phosphate isomerase: Cwoe_4691; glucose/mannose-6-phosphate isomerase: Cwoe_4612.
  D-Glucose 1-phosphate <=> CDP-glucose. CTP + D-Glucose 1-phosphate <=> Diphosphate + CDP-glucose (R00956, EC 2.7.7.33). Catalysed by glucose-1-phosphate cytidylyltransferase: Cwoe_3175.
  D-Glucose 1-phosphate => dTDP-glucose. dTTP + D-Glucose 1-phosphate <=> Diphosphate + dTDP-glucose (R02328, EC 2.7.7.24). Catalysed by glucose-1-phosphate thymidylyltransferase: Cwoe_5787.
  D-Fructose => D-Fructose 6-phosphate. ATP + D-Fructose <=> ADP + D-Fructose 6-phosphate (R00760, EC 2.7.1.4). Catalysed by fructokinase: Cwoe_0796.

Compounds on the reference map, across all species:
UDP-glucose; D-Glucose; UDP-N-acetyl-alpha-D-glucosamine; UDP-alpha-D-galactose; D-Fructose 6-phosphate; D-Fructose; GDP-mannose; D-Glucose 1-phosphate; N-Acetyl-D-glucosamine; D-Mannose; UDP-glucuronate; D-Xylose; UDP-D-xylose; D-Glucuronate; UDP-N-acetyl-D-galactosamine; D-Arabinose; L-Arabinose; alpha-D-Glucose; D-Mannose 6-phosphate; GDP-L-fucose; D-Glucosamine; D-Galacturonate; D-Glucosamine 6-phosphate; N-Acetyl-D-glucosamine 6-phosphate; GDP-glucose; alpha-D-Galactose 1-phosphate; Chitin; ADP-glucose; CDP-glucose; UDP-D-galacturonate; D-Mannose 1-phosphate; N-Acetyl-D-mannosamine; alpha-D-Glucose 6-phosphate; Pectin; Chitosan; dTDP-glucose; UDP-L-arabinose; GDP-D-mannuronate; alpha-D-Galactose; L-Fucose; UDP-N-acetylmuramate; N-Acetyl-D-galactosamine; UDP-N-acetyl-D-mannosamine; UDP-apiose; Chitobiose; D-Galactosamine; GDP-L-galactose; 1,4-beta-D-Xylan; Arabinan; N-Acetylmuramate; L-Fucose 1-phosphate; UDP-alpha-D-galactofuranose; alpha-D-Xylose 1-phosphate; beta-L-Arabinose 1-phosphate; 1-Phospho-alpha-D-galacturonate; N-Acetyl-D-mannosamine 6-phosphate; N-Acetyl-alpha-D-glucosamine 1-phosphate; UDP-N-acetyl-3-(1-carboxyvinyl)-D-glucosamine; D-Glucuronate 1-phosphate; D-Glucosaminide; alpha-D-Glucosamine 1-phosphate; N-Acetyl-D-galactosamine 6-phosphate; D-Galactosamine 6-phosphate; UDP-6-sulfoquinovose; GDP-L-gulose; alpha-D-Arabinopyranose 1-phosphate; N-Acetylmuramic acid 6-phosphate; GDP-D-arabinopyranose; N-Acetyl-alpha-D-galactosamine 1-phosphate; UDP-L-arabinofuranose; 1,6-Anhydro-N-acetyl-beta-muramate; N-Acetylmuramic acid alpha-1-phosphate; alpha-D-Galactosamine 1-phosphate

Modules complete in this genome:
  UDP-GlcNAc biosynthesis, prokaryotes, Fru-6P => UDP-GlcNAc (M00909)
  UDP-MurNAc biosynthesis, Fru-6P => UDP-MurNAc (M00995)
  GDP-D-Rha4N biosynthesis, Fru-6P => GDP-D-Rha4N (M01006)
  GDP-Man biosynthesis, Fru-6P => GDP-Man (M01000)

Related pathways:
  Glycolysis / Gluconeogenesis; Pentose and glucuronate interconversions; Fructose and mannose metabolism; Galactose metabolism; Ascorbate and aldarate metabolism; Starch and sucrose metabolism; Streptomycin biosynthesis; Polyketide sugar unit biosynthesis; Acarbose and validamycin biosynthesis; Biosynthesis of various nucleotide sugars; Peptidoglycan biosynthesis
